A KEGG organism pathway
Organism: Paraburkholderia bonniea (Prokaryotes > Bacteria > Betaproteobacteria > Paraburkholderia)
Genes are placed on KEGG's reference pathway by orthology. The organism may not use every step.

[Genes]
recJ (QS306_05930): single-stranded-DNA-specific exonuclease RecJ [K07462; EC 3.1.-.-]
QS306_12620: single-stranded DNA-binding protein [K03111]
recO (QS306_10175): DNA repair protein RecO [K03584]
recR (QS306_07450): recombination mediator RecR [K06187]
recA (QS306_11655): recombinase RecA [K03553]
polA (QS306_09590): DNA polymerase I [K02335; EC 2.7.7.7]
ruvA (QS306_12070): Holliday junction branch migration protein RuvA [K03550]
ruvB (QS306_12075): Holliday junction branch migration DNA helicase RuvB [K03551; EC 5.6.2.4]
ruvC (QS306_12065): crossover junction endodeoxyribonuclease RuvC [K01159; EC 3.1.21.10]
recG (QS306_11905): ATP-dependent DNA helicase RecG [K03655; EC 5.6.2.4]
recB (QS306_06360): exodeoxyribonuclease V subunit beta [K03582; EC 3.1.11.5]
recC (QS306_06355): exodeoxyribonuclease V subunit gamma [K03583; EC 3.1.11.5]
QS306_06365: AAA family ATPase [K03581; EC 3.1.11.5]
dnaE (QS306_16310): DNA polymerase III subunit alpha [K02337; EC 2.7.7.7]
dnaN (QS306_00010): DNA polymerase III subunit beta [K02338; EC 2.7.7.7]
dnaX (QS306_07440): DNA polymerase III subunit gamma/tau [K02343; EC 2.7.7.7]
holA (QS306_12245): DNA polymerase III subunit delta [K02340; EC 2.7.7.7]
QS306_07850: DNA polymerase III subunit delta' [K02341; EC 2.7.7.7]
QS306_04670: exonuclease domain-containing protein [K02342; EC 2.7.7.7]
dnaQ (QS306_10030): DNA polymerase III subunit epsilon [K02342; EC 2.7.7.7]
QS306_10590: DNA polymerase III subunit chi [K02339; EC 2.7.7.7]
QS306_01365: primosomal protein N' [K04066; EC 5.6.2.4]
priB (QS306_07235): primosomal replication protein N [K02686]

Name of this pathway: Homologous recombination - Paraburkholderia bonniea
KEGG pathway pbon03440
Class: Genetic Information Processing > Replication and repair
